1,6-anhydro-N-acetylmuramate degradation in Pedobacter aquae

Class: Amino-sugar metabolism. Proteins placed by automatic annotation (unreviewed entries).

Member: anhydro-N-acetylmuramic acid kinase (EC 2.7.1.170). Genes: anmK (FYC62_14460, A0A5C0VJN8)
  1,6-anhydro-N-acetyl-beta-muramate + ATP + H2O = N-acetyl-D-muramate 6-phosphate + ADP + H(+) [RHEA:24952]
